Organism: Phyllostachys edulis
Source: MapMan bin assignment (PLAZA 5.0)

Genes assigned to this bin (7):
PH02Gene29941, PH02Gene32592, PH02Gene46785, PH02Gene22441, PH02Gene04966, PH02Gene03141, PH02Gene44359

MapMan bin: Protein biosynthesis > ribosome biogenesis > small ribosomal subunit (SSU) > SSU proteome > component RPS15a
Identifier: 17.1.3.1.17
Parent bin: Protein biosynthesis > ribosome biogenesis > small ribosomal subunit (SSU) > SSU proteome
